Organism: Sphingomonas sanxanigenens DSM 19645 = NX02. Proteins placed by automatic annotation (unreviewed entries).

Sub-pathway: 7,8-diaminononanoate from 8-amino-7-oxononanoate (SAM route)
Step 1 of 1: adenosylmethionine--8-amino-7-oxononanoate transaminase (EC 2.6.1.62). Genes: bioA (NX02_05540, W0AAZ4)
  (8S)-8-amino-7-oxononanoate + S-adenosyl-L-methionine = S-adenosyl-4-methylsulfanyl-2-oxobutanoate + (7R,8S)-7,8-diammoniononanoate [RHEA:16861]

Sub-pathway: biotin from 7,8-diaminononanoate
Step 1 of 2: dethiobiotin synthase (EC 6.3.3.3). Genes: bioD (NX02_05545, W0A6X6)
  (7R,8S)-7,8-diammoniononanoate + CO2 + ATP = (4R,5S)-dethiobiotin + ADP + phosphate + 3 H(+) [RHEA:15805]
  (7R,8S)-8-amino-7-(carboxyamino)nonanoate + ATP = (4R,5S)-dethiobiotin + ADP + phosphate + H(+) [RHEA:63684]
Step 2 of 2: biotin synthase (EC 2.8.1.6). Genes: bioB (NX02_10715, W0A7E3)
  (4R,5S)-dethiobiotin + (sulfur carrier)-SH + 2 reduced [2Fe-2S]-[ferredoxin] + 2 S-adenosyl-L-methionine = (sulfur carrier)-H + biotin + 2 5'-deoxyadenosine + 2 L-methionine + 2 oxidized [2Fe-2S]-[ferredoxin] [RHEA:22060]

Pathway: biotin biosynthesis (cofactor biosynthesis) in Sphingomonas sanxanigenens DSM 19645 = NX02.
